L-threonine degradation via oxydo-reductase pathway in Streptomyces adustus

Class: Amino-acid degradation. Proteins placed by automatic annotation (unreviewed entries).

Sub-pathway: glycine from L-threonine
Step 1 of 2: L-threonine 3-dehydrogenase (EC 1.1.1.103). Genes: tdh (FNH09_44440, A0A5N8VVR5)
  L-threonine + NAD(+) = (2S)-2-amino-3-oxobutanoate + NADH + H(+) [RHEA:13161]
Step 2 of 2: glycine C-acetyltransferase (EC 2.3.1.29). Genes: kbl (FNH09_44445, A0A5N8VTK6)
  glycine + acetyl-CoA = (2S)-2-amino-3-oxobutanoate + CoA [RHEA:20736]
